Organism: Arabidopsis lyrata
Source: PlantRegMap
Method: promoter scan with the factor's binding motif, no further support

Genes with the motif in their promoter (1504):
311240, 311321, 311427, 311471, 311624, 311681, 311738, 311783, 311904, 312077, 312180, 312202, 312271, 312489, 312599, 313049, 313324, 313512, 313702, 313917, 313939, 314188, 314258, 314515, 314546,
314605, 314745, 314877, 314878, 314947, 314966, 314991, 315321, 315469, 315892, 316186, 316562, 316612, 317083, 317170, 317389, 317521, 317662, 317684, 317739, 317764, 317800, 317859, 317861, 318143,
318458, 318499, 318572, 318682, 318931, 318995, 319024, 319110, 319240, 319534, 319567, 320270, 320472, 320719, 321080, 321648, 321778, 322539, 322696, 323006, 323027, 323077, 323669, 323999, 324032,
324227, 324508, 325507, 325778, 326143, 326200, 326334, 326521, 326545, 326587, 327275, 327414, 327611, 327908, 328030, 328078, 328116, 328336, 328542, 328596, 329101, 329112, 329212, 329281, 329352,
329577, 329832, 329848, 330218, 330455, 330612, 330877, 331373, 331490, 331707, 331733, 332024, 332328, 332390, 332756, 332808, 332990, 333044, 333309, 333689, 333714, 333980, 334085, 334284, 334363,
334421, 334563, 334745, 334850, 335306, 335313, 335341, 335432, 336820, 336994, 337098, 337343, 337477, 337783, 337864, 337885, 337888, 338073, 338526, 339408, 339433, 339621, 339915, 340294, 340509,
340552, 340662, 341076, 341089, 341194, 341755, 341959, 342300, 342316, 342328, 342616, 343169, 343200, 343256, 343774, 344088, 344203, 344590, 344955, 345328, 345677, 346283, 346451, 346453, 346455,
346618, 346948, 347325, 347386, 347421, 347510, 347584, 347883, 348285, 348453, 348800, 348825, 349295, 349529, 350146, 350216, 350449, 350644, 350903, 350938, 351372, 351449, 351855, 351886, 351968,
352016, 352061, 352203, 352245, 352267, 352320, 352457, 352690, 352812, 352825, 353240, 353523, 353556, 353562, 353659, 354580, 355089, 355133, 355180, 355235, 355279, 356397, 356649, 356728, 357183,
357347, 357390, 357521, 357626, 358227, 358356, 358506, 358717, 359003, 359111, 359263, 359364, 359609, 359650, 359733, 359775, 470049, 470095, 470149, 470229, 470251, 470286, 470362, 470372, 470458,
470476, 470515, 470535, 470561, 470600, 470615, 470704, 470722, 470891, 470906, 471045, 471048, 471087, 471112, 471212, 471257, 471264, 471265, 471300, 471301, 471348, 471373, 471447, 471762, 471773,
471776, 471841, 471880, 471924, 471925, 471960, 472002, 472055, 472194, 472220, 472257, 472420, 472428, 472454, 472495, 472513, 472563, 472633, 472658, 472752, 472771, 472786, 472912, 472914, 472969,
472990, 473214, 473408, 473411, 473479, 473542, 473564, 473585, 473611, 473615, 473645, 473742, 473764, 473876, 473882, 473885, 473899, 473916, 473964, 474012, 474058, 474162, 474215, 474229, 474279,
474427, 474504, 474506, 474562, 474563, 474725, 474774, 474855, 474889, 474917, 474953, 475088, 475092, 475354, 475376, 475432, 475455, 475495, 475744, 475759, 475769, 475772, 476131, 476270, 476279,
476507, 476515, 476542, 476544, 476614, 476633, 476679, 476769, 476794, 476812, 476843, 476900, 476912, 476958, 477013, 477021, 477224, 477318, 477351, 477352, 477353, 477432, 477491, 477495, 477703,
477747, 477812, 477903, 477950, 477990, 478001, 478044, 478089, 478100, 478185, 478268, 478282, 478343, 478384, 478391, 478421, 478443, 478448, 478476, 478510, 478619, 478641, 478737, 478757, 478787,
478926, 478948, 478971, 479167, 479168, 479290, 479304, 479351, 479367, 479428, 479523, 479524, 479641, 479732, 479745, 479804, 479890, 479892, 479917, 479940, 479993, 480308, 480599, 480636, 480637,
480711, 480853, 480926, 480956, 481062, 481108, 481119, 481182, 481194, 481200, 481209, 481263, 481264, 481271, 481407, 481450, 481500, 481514, 481573, 481593, 481720, 481721, 481792, 481937, 481963,
482026, 482101, 482133, 482295, 482399, 482498, 482537, 482602, 482603, 482628, 482642, 482645, 482673, 482789, 482919, 482928, 482946, 483154, 483178, 483318, 483352, 483405, 483530, 483567, 483592,
483695, 483726, 483759, 483760, 483767, 483768, 483803, 483894, 483991, 484022, 484098, 484241, 484358, 484418, 484442, 484460, 484472, 484493, 484707, 484805, 484866, 485153, 485217, 485221, 485314,
485364, 485366, 485372, 485412, 485414, 485437, 485479, 485482, 485607, 485670, 485927, 485940, 485968, 486213, 486318, 486408, 486489, 486522, 486599, 486601, 486603, 486769, 486874, 486904, 486909,
486936, 486995, 487372, 487395, 487534, 487597, 487607, 487721, 487739, 487805, 487906, 488076, 488117, 488160, 488169, 488222, 488300, 488367, 488388, 488404, 488489, 488496, 488536, 488575, 488629,
488668, 488680, 488687, 488784, 488786, 488788, 488819, 489028, 489072, 489087, 489120, 489231, 489264, 489362, 489488, 489660, 489724, 489762, 489946, 490032, 490098, 490115, 490118, 490142, 490198,
490249, 490335, 490379, 490389, 490399, 490420, 490426, 490467, 490476, 490564, 490638, 490730, 490739, 490767, 490852, 490862, 490932, 491005, 491086, 491124, 491173, 491183, 491232, 491252, 491335,
491441, 491599, 491684, 491720, 491819, 492079, 492100, 492102, 492181, 492252, 492273, 492352, 492396, 492485, 492536, 492542, 492557, 492753, 492815, 492863, 492888, 492927, 493100, 493257, 493268,
493292, 493304, 493412, 493487, 493510, 493524, 493691, 493890, 493934, 493944, 493991, 494179, 494182, 494262, 494279, 494333, 494350, 494406, 494438, 494579, 494600, 494614, 495120, 495170, 495185,
495306, 495357, 495434, 495542, 495580, 495585, 495829, 495846, 495852, 495958, 496052, 496089, 496148, 496189, 496221, 496271, 496290, 496329, 496414, 496464, 496518, 496583, 496603, 496643, 496787,
496840, 496842, 496920, 497154, 497209, 497270, 497275, 497322, 497397, 497405, 497425, 887377, 887388, 887389, 887424, 887450, 887464, 887536, 887545, 887559, 887593, 887595, 887599, 887638, 887669,
887679, 887758, 887923, 888342, 888428, 888440, 888441, 888609, 889135, 889195, 889514, 889656, 889834, 889956, 889986, 890114, 890299, 890387, 890697, 890784, 891016, 891076, 891186, 891237, 891336,
891351, 891448, 891532, 891746, 892184, 892283, 892425, 892980, 893082, 893621, 893741, 893746, 893755, 893810, 894136, 894335, 894454, 894470, 894642, 894755, 894843, 895016, 895020, 895134, 895135,
895170, 895182, 895265, 895363, 895371, 895411, 895513, 895520, 895524, 895592, 895999, 896089, 896454, 896524, 896724, 896735, 896757, 896760, 896860, 896925, 897056, 897115, 897148, 897167, 897248,
897291, 897334, 897351, 897373, 897419, 897475, 897534, 897634, 897788, 898329, 898355, 898689, 898693, 898699, 898830, 899237, 899295, 899645, 899726, 899744, 899782, 900004, 900091, 900123, 900187,
900188, 900212, 900218, 900219, 900434, 900450, 900541, 900542, 900701, 900835, 900966, 901095, 901208, 901241, 901375, 901402, 901651, 901732, 901791, 901922, 901967, 902141, 902223, 902224, 902462,
902591, 902762, 903098, 903252, 903388, 904095, 904610, 905056, 905161, 905224, 905355, 905601, 905989, 906015, 906020, 906038, 906155, 906174, 906268, 906274, 906361, 906372, 906648, 906699, 906784,
906790, 906915, 906919, 907173, 907764, 907825, 907902, 908026, 908029, 908051, 908083, 908084, 908179, 908189, 908190, 908894, 908895, 909249, 909279, 909351, 909435, 909440, 909840, 910034, 910099,
910550, 910885, 910917, 911120, 911261, 911461, 911526, 911627, 911769, 911938, 911939, 912079, 912287, 912387, 912506, 912582, 912807, 912827, 912829, 912837, 913003, 913131, 913240, 913263, 913407,
913534, 913598, 913624, 913634, 913673, 913773, 913844, 913997, 914084, 914383, 914473, 914578, 914863, 914873, 914878, 914932, 915059, 915117, 915128, 915144, 915237, 915270, 915381, 915590, 915612,
915639, 915742, 915759, 915761, 915764, 915793, 915870, 915897, 915946, 915958, 915959, 916008, 916106, 916163, 916174, 916200, 916233, 916756, 916775, 916896, 916931, 917094, 917192, 917744, 917815,
917939, 918244, 918357, 918532, 918555, 918628, 918637, 918689, 918788, 918795, 918938, 919050, 919111, 919143, 919222, 919223, 919381, 919409, 919446, 919615, 919674, 919738, 919815, 920018, 920022,
920029, 920040, 920074, 920156, 920198, 920218, 920337, 920395, 920522, 920544, 920561, 920564, 920711, 920737, 920751, 920833, 921010, 921022, 921128, 921362, 921363, 921378, 921494, 921495, 921531,
921545, 921635, 921676, 921752, 921760, 921800, 921847, 921905, 921968, 922187, 922190, 922228, 922237, 922300, 922318, 922360, 922379, 922444, 922589, 922661, 922673, 922695, 922723, 923017, 923079,
923090, 923193, 923253, 923366, 923368, 923384, 923386, 923470, 923494, 923528, 923551, 923557, 923609, 923618, 923625, 923669, 923686, 923752, 923800, 923861, 923881, 923952, 924047, 924077, 924078,
924157, 924174, 924272, 924342, 924459, 924466, 924478, 924517, 924663, 925046, 925138, 925196, 925256, 925310, 925338, 925626, 925710, 925745, 925751, 925780, 926057, 926058, 926059, 926076, 926167,
926294, 926315, 926321, 926322, 926472, 926473, 926609, 926612, 926656, 926748, 926783, 926914, 926950, 927052, 927077, 927139, 927157, 927279, 927464, 927566, 927592, 927949, 927992, 928155, 928156,
928195, 928206, 928208, 928275, 928358, 928559, 928707, 928964, 929064, 929107, 929111, 929216, 929218, 929301, 929390, 929488, 929564, 929617, 929618, 929635, 929682, 929752, 929758, 929772, 929884,
929889, 929976, 929977, 930004, 930011, 930040, 930229, 930322, 930323, 930428, 930466, 930482, 930544, 930570, 930659, 930665, 930696, 930710, 930742, 930743, 930789, 930790, 930898, 930924, 930964,
930966, 931035, 931052, 931186, 931346, 931363, 931400, 931421, 931443, 931456, 931525, 931606, 931690, 931766, 931826, 931852, 931946, 931984, 931989, 932010, 932059, 932081, 932137, 932329, 932428,
932464, 932568, 932598, 932606, 932607, 932616, 932660, 932711, 932901, 932919, 932920, 932926, 932929, 932998, 933089, 933117, 933171, 933391, 933392, 933450, 933612, 933615, 933638, 933693, 933726,
933776, 933819, 933986, 934005, 934018, 934049, 934126, 934136, 934165, 934168, 934180, 934220, 934243, 934248, 934422, 934426, 934580, 934665, 934699, 934744, 934878, 934932, 935015, 935018, 935096,
935150, 935222, 935260, 935323, 935362, 935405, 935434, 935495, 935619, 935623, 935625, 935792, 935925, 935970, 935977, 935980, 935986, 936004, 936255, 936256, 936287, 936392, 936456, 936592, 936698,
936729, 936852, 936911, 936948, 936995, 937080, 937109, 937176, 937299, 937479, 937531, 937577, 937683, 937685, 937695, 937738, 937748, 937932, 937966, 938052, 938064, 938119, 938125, 938130, 938344,
938486, 938592, 938727, 938956, 939090, 939103, 939212, 939264, 939270, 939352, 939353, 939448, 939449, 939497, 939503, 939586, 939607, 939666, 939679, 939716, 939803, 939804, 939840, 939853, 940104,
940175, 940271, 940275, 940413, 940537, 940569, 940570, 940598, 940604, 940653, 940959, 941021, 941250, 941320, 941329, 941395, 941401, 941404, 941405, 941473, 941522, 941568, 941736, 941761, 941879,
941896, 942023, 942030, 942071, 942118, 942127, 942249, 942361, 942512, 942583, 942705, 942741, 942771, 942788, 942815, 942832, 942841, 942904, 942910, 942912, 942932, 942933, 943173, 943213, 943231,
943274, 943470, 943471, 943543, 943587, 943598, 943763, 943767, 943830, 943869, 944003, 944044, 944141, 944179, 944205, 944247, 944253, 944272, 944298, 944382, 944390, 944508, 944602, 944624, 944690,
944715, 944716, 944744, 944785, 945138, 945188, 945218, 945230, 945395, 945405, 945637, 945679, 946015, 946100, 946418, 946420, 946513, 946584, 946585, 946602, 946608, 946651, 946655, 946710, 946772,
946890, 946921, 946986, 947009, 947031, 947117, 947121, 947150, 947151, 947152, 947195, 947222, 947245, 947253, 947452, 947553, 947748, 947758, 947796, 947825, 947829, 948048, 948084, 948195, 948528,
948532, 948577, 948744, 948810, 948811, 948844, 948877, 948943, 948998, 949095, 949151, 949189, 949197, 949367, 949490, 949638, 949648, 949655, 949683, 949753, 949772, 949862, 949876, 949931, 949999,
950075, 950202, 950217, 950230, 950324, 950365, 950366, 950384, 950397, 950416, 950547, 950700, 950731, 950832, 950840, 950851, 950859, 951075, 951178, 951308, 951409, 951412, 951435, 951540, 951652,
951661, 951726, 951744, 951754, 951818, 951834, 951925, 951973, 952066, 952076, 952082, 952190, 952199, 952276, 952301, 952326, 952352, 952354, 952385, 952442, 952511, 952512, 952513, 952562, 952572,
952596, 952606, 952629, 952638

Regulon: 481945 targets
